Regulon: LOC103320991 targets (part 1 of 2)
Species: Prunus mume
Database: PlantRegMap
Product: protein BASIC PENTACYSTEINE2-like
Method: promoter motif matches that lie in conserved elements or pass the FunTFBS conservation filter

Targets with a functional binding site (FunTFBS) (735):
LOC103318571, LOC103318634, LOC103318661, LOC103318671, LOC103318720, LOC103318724, LOC103318742, LOC103318750, LOC103318803, LOC103318978, LOC103318986, LOC103319119, LOC103319130, LOC103319148, LOC103319165, LOC103319187, LOC103319192, LOC103319301, LOC103319331, LOC103319373, LOC103319402, LOC103319476, LOC103319480, LOC103319498, LOC103319510,
LOC103319523, LOC103319601, LOC103319606, LOC103319608, LOC103319661, LOC103319706, LOC103319707, LOC103319708, LOC103319735, LOC103319765, LOC103319772, LOC103319833, LOC103319835, LOC103319836, LOC103319856, LOC103319881, LOC103319944, LOC103319990, LOC103320000, LOC103320007, LOC103320043, LOC103320105, LOC103320111, LOC103320123, LOC103320131,
LOC103320143, LOC103320183, LOC103320194, LOC103320242, LOC103320272, LOC103320283, LOC103320348, LOC103320364, LOC103320446, LOC103320456, LOC103320496, LOC103320507, LOC103320534, LOC103320543, LOC103320626, LOC103320661, LOC103320689, LOC103320744, LOC103320776, LOC103320798, LOC103320809, LOC103320848, LOC103320853, LOC103320884, LOC103320907,
LOC103320935, LOC103320980, LOC103320989, LOC103321009, LOC103321015, LOC103321039, LOC103321088, LOC103321150, LOC103321164, LOC103321221, LOC103321256, LOC103321268, LOC103321360, LOC103321464, LOC103321497, LOC103321530, LOC103321563, LOC103321568, LOC103321615, LOC103321704, LOC103321729, LOC103321752, LOC103321754, LOC103321782, LOC103321799,
LOC103321810, LOC103321849, LOC103321850, LOC103321899, LOC103321954, LOC103321956, LOC103322024, LOC103322054, LOC103322055, LOC103322089, LOC103322097, LOC103322110, LOC103322122, LOC103322258, LOC103322265, LOC103322302, LOC103322439, LOC103322442, LOC103322518, LOC103322538, LOC103322761, LOC103322806, LOC103322838, LOC103322841, LOC103322914,
LOC103322924, LOC103322970, LOC103322987, LOC103323043, LOC103323101, LOC103323121, LOC103323128, LOC103323191, LOC103323227, LOC103323245, LOC103323310, LOC103323324, LOC103323349, LOC103323384, LOC103323390, LOC103323444, LOC103323475, LOC103323477, LOC103323490, LOC103323525, LOC103323564, LOC103323594, LOC103323622, LOC103323648, LOC103323679,
LOC103323708, LOC103323722, LOC103323739, LOC103323865, LOC103323915, LOC103323993, LOC103324020, LOC103324059, LOC103324066, LOC103324068, LOC103324085, LOC103324134, LOC103324135, LOC103324193, LOC103324195, LOC103324196, LOC103324234, LOC103324359, LOC103324365, LOC103324400, LOC103324427, LOC103324526, LOC103324573, LOC103324640, LOC103324641,
LOC103324668, LOC103324734, LOC103324736, LOC103324805, LOC103324870, LOC103324889, LOC103324892, LOC103324900, LOC103324915, LOC103324943, LOC103324950, LOC103324991, LOC103325015, LOC103325019, LOC103325021, LOC103325022, LOC103325024, LOC103325028, LOC103325029, LOC103325050, LOC103325067, LOC103325114, LOC103325117, LOC103325128, LOC103325131,
LOC103325148, LOC103325154, LOC103325202, LOC103325401, LOC103325490, LOC103325506, LOC103325540, LOC103325552, LOC103325634, LOC103325739, LOC103325787, LOC103325922, LOC103325929, LOC103325944, LOC103326020, LOC103326117, LOC103326136, LOC103326175, LOC103326265, LOC103326412, LOC103326413, LOC103326420, LOC103326430, LOC103326439, LOC103326453,
LOC103326464, LOC103326481, LOC103326526, LOC103326533, LOC103326540, LOC103326560, LOC103326572, LOC103326609, LOC103326625, LOC103326628, LOC103326741, LOC103326743, LOC103326744, LOC103326745, LOC103326752, LOC103326801, LOC103326802, LOC103326851, LOC103326873, LOC103326925, LOC103326938, LOC103326988, LOC103327112, LOC103327153, LOC103327298,
LOC103327333, LOC103327351, LOC103327366, LOC103327396, LOC103327408, LOC103327460, LOC103327492, LOC103327626, LOC103327641, LOC103327654, LOC103327657, LOC103327659, LOC103327669, LOC103327677, LOC103327717, LOC103327833, LOC103327835, LOC103327847, LOC103327873, LOC103327888, LOC103327935, LOC103327945, LOC103328002, LOC103328083, LOC103328149,
LOC103328175, LOC103328233, LOC103328253, LOC103328274, LOC103328285, LOC103328319, LOC103328340, LOC103328405, LOC103328481, LOC103328533, LOC103328584, LOC103328594, LOC103328648, LOC103328661, LOC103328703, LOC103328743, LOC103328744, LOC103328761, LOC103328774, LOC103328791, LOC103328867, LOC103328910, LOC103328968, LOC103329050, LOC103329073,
LOC103329145, LOC103329210, LOC103329316, LOC103329353, LOC103329355, LOC103329429, LOC103329443, LOC103329497, LOC103329517, LOC103329527, LOC103329528, LOC103329642, LOC103329647, LOC103329695, LOC103329740, LOC103329781, LOC103329786, LOC103329788, LOC103329791, LOC103329803, LOC103329805, LOC103329813, LOC103329823, LOC103329844, LOC103329850,
LOC103329874, LOC103329887, LOC103329945, LOC103329950, LOC103329986, LOC103330006, LOC103330052, LOC103330061, LOC103330081, LOC103330107, LOC103330143, LOC103330312, LOC103330351, LOC103330361, LOC103330367, LOC103330368, LOC103330427, LOC103330471, LOC103330501, LOC103330544, LOC103330618, LOC103330635, LOC103330673, LOC103330695, LOC103330698,
LOC103330718, LOC103330719, LOC103330737, LOC103330773, LOC103330774, LOC103330877, LOC103330970, LOC103330975, LOC103330998, LOC103331026, LOC103331037, LOC103331163, LOC103331248, LOC103331250, LOC103331289, LOC103331378, LOC103331384, LOC103331439, LOC103331459, LOC103331496, LOC103331539, LOC103331540, LOC103331593, LOC103331675, LOC103331678,
LOC103331688, LOC103331694, LOC103331696, LOC103331715, LOC103331791, LOC103331800, LOC103331807, LOC103331812, LOC103331836, LOC103331852, LOC103331901, LOC103331911, LOC103331921, LOC103331923, LOC103332042, LOC103332089, LOC103332100, LOC103332136, LOC103332139, LOC103332153, LOC103332156, LOC103332164, LOC103332173, LOC103332174, LOC103332191,
LOC103332202, LOC103332303, LOC103332340, LOC103332372, LOC103332395, LOC103332443, LOC103332446, LOC103332447, LOC103332470, LOC103332487, LOC103332504, LOC103332519, LOC103332528, LOC103332639, LOC103332661, LOC103332696, LOC103332787, LOC103332796, LOC103332807, LOC103332812, LOC103332819, LOC103332823, LOC103332936, LOC103332939, LOC103332948,
LOC103332958, LOC103333151, LOC103333158, LOC103333240, LOC103333254, LOC103333272, LOC103333426, LOC103333496, LOC103333548, LOC103333590, LOC103333592, LOC103333638, LOC103333668, LOC103333708, LOC103333710, LOC103333730, LOC103333736, LOC103333758, LOC103333985, LOC103334039, LOC103334083, LOC103334112, LOC103334118, LOC103334140, LOC103334180,
LOC103334194, LOC103334231, LOC103334269, LOC103334307, LOC103334363, LOC103334378, LOC103334407, LOC103334468, LOC103334622, LOC103334697, LOC103334830, LOC103334852, LOC103334866, LOC103334870, LOC103335173, LOC103335175, LOC103335176, LOC103335241, LOC103335272, LOC103335273, LOC103335336, LOC103335407, LOC103335516, LOC103335537, LOC103335682,
LOC103335699, LOC103335733, LOC103335756, LOC103335807, LOC103335868, LOC103335889, LOC103335903, LOC103335927, LOC103335976, LOC103336039, LOC103336060, LOC103336061, LOC103336100, LOC103336207, LOC103336224, LOC103336258, LOC103336265, LOC103336292, LOC103336365, LOC103336412, LOC103336440, LOC103336482, LOC103336516, LOC103336535, LOC103336544,
LOC103336624, LOC103336626, LOC103336633, LOC103336634, LOC103336667, LOC103336686, LOC103336710, LOC103336732, LOC103336769, LOC103336807, LOC103336817, LOC103336843, LOC103336851, LOC103336852, LOC103336854, LOC103336861, LOC103336876, LOC103336910, LOC103336964, LOC103336967, LOC103337018, LOC103337052, LOC103337067, LOC103337167, LOC103337185,
LOC103337210, LOC103337211, LOC103337233, LOC103337250, LOC103337288, LOC103337315, LOC103337403, LOC103337541, LOC103337555, LOC103337592, LOC103337611, LOC103337613, LOC103337638, LOC103337652, LOC103337721, LOC103337749, LOC103337763, LOC103337774, LOC103337798, LOC103337833, LOC103337871, LOC103337927, LOC103337959, LOC103338055, LOC103338093,
LOC103338209, LOC103338271, LOC103338312, LOC103338314, LOC103338349, LOC103338359, LOC103338397, LOC103338416, LOC103338519, LOC103338568, LOC103338570, LOC103338602, LOC103338627, LOC103338630, LOC103338652, LOC103338654, LOC103338708, LOC103338709, LOC103338718, LOC103338724, LOC103338812, LOC103338815, LOC103338848, LOC103338913, LOC103338922,
LOC103338932, LOC103338958, LOC103338998, LOC103339015, LOC103339032, LOC103339120, LOC103339166, LOC103339327, LOC103339371, LOC103339388, LOC103339433, LOC103339438, LOC103339459, LOC103339499, LOC103339520, LOC103339538, LOC103339570, LOC103339631, LOC103339638, LOC103339720, LOC103339726, LOC103339746, LOC103339785, LOC103339786, LOC103339819,
LOC103339825, LOC103339833, LOC103339848, LOC103340055, LOC103340057, LOC103340062, LOC103340093, LOC103340166, LOC103340196, LOC103340247, LOC103340294, LOC103340373, LOC103340456, LOC103340562, LOC103340568, LOC103340610, LOC103340630, LOC103340631, LOC103340633, LOC103340690, LOC103340699, LOC103340776, LOC103340823, LOC103340845, LOC103340854,
LOC103341003, LOC103341017, LOC103341085, LOC103341104, LOC103341108, LOC103341118, LOC103341147, LOC103341236, LOC103341252, LOC103341334, LOC103341354, LOC103341387, LOC103341408, LOC103341415, LOC103341427, LOC103341441, LOC103341455, LOC103341518, LOC103341528, LOC103341577, LOC103341650, LOC103341672, LOC103341703, LOC103341713, LOC103341756,
LOC103341836, LOC103341885, LOC103341979, LOC103342034, LOC103342110, LOC103342111, LOC103342113, LOC103342115, LOC103342119, LOC103342138, LOC103342142, LOC103342146, LOC103342192, LOC103342207, LOC103342228, LOC103342234, LOC103342240, LOC103342279, LOC103342293, LOC103342347, LOC103342351, LOC103342366, LOC103342373, LOC103342402, LOC103342435,
LOC103342457, LOC103342468, LOC103342515, LOC103342573, LOC103342606, LOC103342704, LOC103342747, LOC103342756, LOC103342795, LOC103342802, LOC103342890, LOC103342960, LOC103343133, LOC103343325, LOC103343359, LOC103343376, LOC103343460, LOC103343465, LOC103343508, LOC103343568, LOC103343569, LOC103343577, LOC103343604, LOC103343677, LOC103343706,
LOC103343792, LOC103343813, LOC103343829, LOC103343895, LOC103344141, LOC103344245, LOC103344485, LOC103344525, LOC103344572, LOC103344591, LOC103344599, LOC103344637, LOC103344638, LOC103344645, LOC103344671, LOC103344674, LOC103344691, LOC103344700, LOC107880141, LOC107880440, LOC107880454, LOC107880525, LOC107880539, LOC107880675, LOC107880706,
LOC107880739, LOC107881017, LOC107881076, LOC107881087, LOC107881208, LOC107881462, LOC107881584, LOC107881739, TRNAA-AGC, TRNAG-GCC

Targets with a motif in a conserved element (2646):
LOC103339115, LOC103333864, LOC103324042, LOC103338801, LOC107881729, LOC103325233, LOC103327542, LOC103340598, LOC103332304, LOC103336992, LOC103322704, LOC103322236, LOC103321129, LOC103323119, LOC103319082, LOC103320118, LOC103329394, LOC103328914, LOC103327411, LOC103332998, LOC103336240, LOC103332182, LOC103320488, LOC103336856, LOC103336658,
LOC103336552, LOC103323892, LOC103327438, LOC103319214, LOC103338736, LOC103319102, LOC103337057, LOC103325661, LOC103331982, LOC103318736, LOC103338500, LOC103343722, LOC103339259, LOC103335993, LOC103340277, LOC103330412, LOC103326827, LOC103333742, LOC103338029, LOC103344641, LOC103337857, LOC103338843, LOC103329771, LOC103330270, LOC103322151,
LOC103321345, LOC103336810, LOC103339539, LOC103338667, LOC103324614, LOC103332415, LOC103342794, LOC103325574, LOC103328495, LOC103331659, LOC103332840, LOC107881751, LOC103332243, LOC103336038, LOC107881173, LOC103322877, LOC103337864, LOC103328443, LOC103330472, LOC103342345, LOC103333305, LOC103334218, LOC103332074, LOC103322261, LOC103323817,
LOC103342815, LOC103344592, LOC103323110, LOC103337426, LOC103327692, LOC103332199, LOC103326524, LOC103319479, LOC103329325, LOC103336525, LOC103341266, LOC103340312, LOC103327824, LOC103322512, LOC103326108, LOC103335524, LOC103318614, LOC103336313, LOC103342932, LOC103334222, LOC103320257, LOC103335271, LOC103322205, LOC103335642, LOC103340469,
LOC103322209, LOC103327591, LOC103332813, LOC103325381, LOC103322016, LOC103336999, LOC103319610, LOC103332394, LOC103342689, LOC103334318, LOC103318670, LOC103331595, LOC103326545, LOC103319362, LOC103330364, LOC103331716, LOC103331684, LOC103329636, LOC103324010, LOC103344085, LOC103320491, LOC103330303, LOC103332797, LOC103342437, rps12,
LOC103340649, LOC103328831, LOC103333967, LOC103341708, LOC103336803, LOC103331617, LOC103341267, LOC103334131, LOC103320718, LOC103326317, LOC103326151, LOC103338673, LOC103331759, LOC103342567, LOC103337151, LOC103328227, LOC103322286, LOC103321171, LOC103330642, LOC103336903, LOC103344681, LOC103321855, LOC103342721, LOC103325571, LOC103332665,
LOC103338587, LOC103328701, LOC103329064, LOC103321244, LOC103326941, LOC103327605, LOC103327957, LOC103322661, LOC103322095, LOC103329828, LOC103322462, LOC103318793, LOC103322908, LOC103340675, LOC103324541, LOC103322483, LOC103341482, TRNAN-GUU, LOC103320578, LOC103334434, LOC103328394, LOC103326270, LOC103330292, LOC103322559, LOC103325402,
LOC103342653, LOC103327188, LOC103333386, LOC103343900, LOC103340410, LOC103323115, LOC103331750, LOC103335668, LOC107881720, LOC103320930, LOC103339757, LOC103339616, LOC103335590, LOC103328146, LOC103333583, LOC103333021, LOC103334405, LOC103340689, LOC103324802, LOC103322029, LOC103341601, LOC103340875, LOC103329286, LOC107880964, LOC103343354,
LOC103331341, LOC103328874, LOC103343909, LOC103338143, LOC103326553, LOC103319465, LOC103320554, LOC103331455, LOC103330377, LOC103330668, LOC103323960, LOC103337170, LOC103329755, LOC103330658, LOC103341319, LOC103337055, LOC103339735, LOC103324791, LOC103325962, LOC103338951, LOC103324952, LOC103332607, LOC103333586, LOC103336855, LOC103327702,
LOC103320551, LOC103321431, LOC103340811, LOC103326212, LOC103323997, LOC103321329, LOC103332574, LOC103318814, LOC103320050, LOC103328429, LOC103342504, LOC103321156, LOC103337286, LOC103329925, LOC103322795, LOC103333871, LOC103341015, LOC103320542, LOC103335611, LOC103322967, LOC103344103, LOC103324540, LOC103333250, LOC103342950, LOC103339580,
LOC103333542, LOC103323001, LOC103335966, LOC103318612, LOC103321940, LOC107880243, LOC103334797, LOC103336512, LOC103320914, LOC103323904, LOC103339048, LOC103339070, LOC103337471, LOC103335366, LOC103338567, LOC103340334, LOC103340856, LOC103339611, LOC103338487, LOC107881741, LOC103339734, LOC103319014, LOC103337411, LOC103320721, LOC103330423,
LOC103343696, LOC103324076, LOC103337075, LOC103335703, LOC103335816, LOC103339193, LOC103342770, LOC103319640, LOC103338588, LOC103331045, LOC103321439, LOC103318663, LOC103333516, LOC103339350, LOC103321210, LOC103319544, LOC103341343, LOC103333353, LOC103320330, LOC103337602, LOC103335409, LOC103319268, LOC103344648, LOC103320973, LOC103335170,
LOC103332426, LOC103318700, LOC103325915, LOC103335769, LOC103326281, LOC103328861, LOC103321515, LOC103319153, LOC103320312, LOC103330899, LOC103340480, LOC103329422, LOC103342298, LOC103329783, LOC103318717, LOC103337683, LOC103323373, LOC103328779, LOC103336906, LOC103338528, LOC103323016, LOC103322204, LOC103341216, LOC103339258, LOC103340022,
LOC103329132, LOC107880418, LOC103324311, LOC103335163, LOC103323742, LOC103318901, LOC103338894, LOC103329046, LOC103336071, LOC103341440, LOC103323442, LOC103319805, LOC103321359, LOC103333560, LOC103323036, LOC103323608, LOC103327701, LOC103341615, LOC103338668, LOC103338251, LOC103341682, LOC103338717, LOC103325799, LOC103341169, LOC103340037,
LOC103336679, LOC103330626, LOC103335536, LOC103339349, LOC103330415, LOC103329282, LOC103334145, LOC103336916, LOC103329619, LOC103337492, LOC103339615, LOC103333898, LOC103340898, LOC103322107, LOC103328783, LOC103333192, LOC103328775, LOC103330230, LOC103338828, LOC103342217, LOC103338578, LOC103327285, LOC103327213, LOC103338131, LOC103333462,
LOC103329326, LOC103329345, LOC103333139, LOC103324585, LOC103337021, LOC103332292, LOC103341973, LOC107880103, LOC103342186, LOC103320991, LOC103340718, LOC103338900, LOC103332347, LOC103338320, LOC103329076, LOC103318937, LOC103322192, LOC103327632, LOC103338788, LOC103340914, LOC103325530, LOC103330307, LOC103327240, LOC103322570, LOC103319774,
LOC103319239, LOC103338421, LOC103328534, LOC103318802, LOC103326933, LOC103332959, LOC103321831, LOC103330873, LOC103333466, LOC103330199, LOC103331280, LOC103339360, LOC103333605, LOC103320842, LOC103322638, LOC103329128, LOC103333355, LOC103323686, LOC103323026, LOC103322178, LOC103319199, LOC103333576, LOC103334527, LOC103344017, LOC103332976,
LOC107881979, LOC103338007, LOC103343476, LOC103326102, LOC103335563, LOC103320234, LOC103325434, LOC103332387, LOC103334065, LOC103337447, LOC103320280, LOC103328944, LOC103322669, LOC103336470, LOC103343000, LOC103325726, LOC103326637, LOC103344631, LOC103324503, LOC103331653, LOC103328587, LOC103334957, LOC103329586, LOC103318619, LOC103340502,
LOC103333182, LOC103321595, LOC103323579, LOC103320960, LOC103334153, LOC103325452, LOC103342403, LOC103326850, LOC103321310, LOC103333217, LOC103337967, LOC103336928, LOC103323103, LOC103337068, LOC103322193, LOC103322517, LOC103341330, LOC103340608, LOC103319603, LOC103333171, LOC103321178, LOC103328129, TRNAV-UAC, LOC103325485, LOC103327826,
LOC107881181, LOC103343094, LOC103328085, LOC103321147, LOC103326199, LOC107881883, LOC103327267, LOC103324986, LOC103322552, LOC103328164, LOC103342905, LOC103333854, LOC103321392, LOC103338356, LOC107880949, LOC103320911, LOC103343328, LOC103330002, LOC103326876, LOC103332975, LOC103329902, LOC103335093, LOC103322952, LOC103328979, LOC103320679,
LOC103338313, LOC103330806, LOC103334293, LOC103334805, LOC103336553, LOC103337840, LOC103336420, LOC103330156, LOC103337249, LOC103321184, LOC103321162, LOC103331497, LOC103324636, LOC103336115, LOC103338151, LOC103323186, LOC103321091, LOC103321531, LOC103331364, LOC103320664, LOC103338496, LOC103334192, LOC103339002, LOC103333581, LOC103340056,
LOC103330298, TRNAP-AGG, LOC103330008, LOC103341296, LOC103327642, LOC103334905, LOC103325538, LOC103323769, LOC103343494, LOC103319335, LOC103329881, LOC103327168, LOC103338780, LOC103324083, LOC103327170, LOC103332275, LOC103320445, LOC103335402, LOC103337295, LOC103337713, LOC103334326, LOC103322889, LOC103335232, LOC103331471, LOC103327982,
LOC103339971, LOC103321780, LOC103322357, LOC103330470, LOC103329936, LOC103338877, LOC103337270, LOC103326220, LOC103321891, LOC103338166, LOC103334552, LOC103325094, LOC103339586, LOC103322081, LOC103330430, LOC103336720, LOC103321674, LOC103324007, LOC103340912, LOC103338987, LOC103328789, LOC103333493, LOC103343601, LOC103336712, LOC107880500,
LOC103322848, LOC103332539, LOC103341037, LOC103334916, LOC103318726, LOC103334060, LOC103329221, LOC103327698, LOC103321963, LOC103324018, LOC103323639, LOC103342041, LOC103328336, LOC103332986, LOC103340868, LOC103326903, LOC103342980, LOC103334050, LOC103335983, LOC103329738, LOC103324045, LOC103323714, LOC103343664, LOC103339346, LOC103339771,
LOC103341195, LOC103340619, LOC103334446, LOC103329509, LOC103325097, LOC103325030, LOC103340609, LOC103331596, LOC103332734, LOC103334216, LOC103319660, LOC103320386, LOC103332941, LOC103323938, LOC103340962, LOC103325321, LOC103336233, LOC103325740, LOC103333822, LOC103339864, LOC103339034, LOC103336934, LOC103339518, LOC103327286, LOC103333735,
LOC103333309, LOC103320092, LOC103334483, LOC103324064, LOC103325180, LOC103328086, LOC103324764, LOC103325681, LOC103329622, LOC103334354, LOC103334772, LOC103341106, LOC103328798, LOC103327811, LOC103319622, LOC103342318, LOC103326598, LOC103331719, LOC103343436, LOC103320255, LOC103344711, LOC103338217, LOC107881924, LOC103335899, LOC103321736,
LOC103325816, LOC103324961, LOC103339419, LOC103333859, LOC103320225, LOC103320567, LOC103322621, LOC103320684, LOC103331107, LOC103331597, LOC103327660, LOC103335723, LOC103318702, LOC103334920, LOC103340316, LOC103326242, LOC103320008, LOC103335107, LOC103334841, LOC103330561, LOC103342830, LOC103337437, LOC107881613, LOC103343107, LOC103339555,
LOC103322291, LOC103332138, LOC103342613, LOC103320438, LOC103342703, LOC103337756, LOC103321526, LOC103321451, LOC103328418, LOC103340794, LOC103342843, LOC103339566, LOC103334774, LOC103321728, LOC103341996, LOC103338995, LOC103324331, LOC103319011, LOC103342808, LOC103340395, LOC103321597, LOC103340045, LOC103335600, LOC103341244, LOC103324689,
LOC103340510, LOC103338121, LOC103329071, LOC103327577, LOC103337667, LOC103324625, LOC103326385, LOC103327751, LOC103322381, LOC103332453, LOC103330035, LOC103332287, LOC103319354, LOC103321517, LOC103329855, LOC103338908, LOC103333578, LOC103332980, LOC103338024, LOC103335922, LOC103342773, LOC103328402, LOC103325566, LOC103326608, LOC103332992,
LOC103328640, LOC103330929, LOC103338013, LOC103335862, LOC103332451, LOC103335673, LOC103333884, LOC103330634, LOC103332995, LOC103330990, LOC103332365, LOC103319101, LOC103339192, LOC103334345, LOC107880511, LOC103328001, LOC103335398, LOC107881171, LOC103325702, LOC103328733, LOC103321038, LOC103324521, LOC103333152, LOC103319864, LOC103328638,
LOC103326724, LOC103334955, LOC103333909, LOC103334346, LOC103323819, LOC103323529, LOC103329144, LOC103339380, LOC103324011, LOC103342903, LOC107881452, LOC103334177, LOC103325828, LOC103332877, LOC103338450, LOC103325450, LOC103344666, LOC103342755, LOC103341086, LOC103329002, LOC103319998, LOC103319950, LOC103322511, LOC103325958, LOC103339564,
LOC103330476, LOC103320959, LOC103334857, LOC103343166, LOC103338533, LOC103329291, LOC103322102, LOC103328093, LOC103330523, LOC103321416, LOC103325368, LOC103323932, LOC103342080, LOC103329649, LOC103322356, LOC103324251, LOC103323241, LOC103340450, LOC103328508, LOC103329901, LOC103328207, LOC103323079, LOC103343403, LOC103333917, LOC103326842,
LOC103342023, LOC103331788, LOC103319184, LOC103325252, LOC103331910, TRNAL-AAG, LOC103331983, LOC103323962, LOC103320279, LOC103332214, LOC103341417, LOC103334626, LOC103327535, LOC103339847, LOC103319559, LOC103333093, LOC103320339, LOC103330375, LOC103321834, LOC103330878, LOC103339924, LOC103332261, LOC103335612, LOC103325486, LOC103339437,
LOC103334950, LOC103339805, LOC103341049, LOC103340831, LOC103338675, LOC103331050, LOC103329289, LOC103319784, LOC103325323, LOC103336309, LOC107880808, LOC103333490, LOC103322642, LOC103338836, LOC103327198, LOC103341182, LOC103340378, LOC103342143, LOC103318880, LOC103339719, LOC103343944, LOC103320537, LOC103332062, LOC103328496, LOC103327363,
LOC103331941, LOC103318721, LOC103327719, LOC103329361, LOC103319488, TRNAR-CCU, LOC103320096, LOC103339079, LOC103332869, LOC103327907, LOC103338977, LOC103320675, LOC103331965, LOC103331218, LOC103327650, LOC103323994, LOC103335259, LOC103329577, LOC103323992, LOC103340956, LOC103330747, LOC103321356, LOC103343301, LOC103318633, LOC103322365,
LOC103320882, LOC103332503, LOC103339887, LOC103321013, LOC103327610, LOC103331723, LOC103320349, LOC103330053, LOC103343284, LOC103318623, LOC103327263, LOC103333574, LOC103343203, LOC103328312, LOC103327419, LOC103319018, LOC103321580, LOC103321741, LOC103335338, LOC103328873, LOC103320393, LOC103340171, LOC103336989, LOC103334764, LOC103338157,
LOC103319718, LOC103339308, LOC103322013, LOC103338227, LOC103336660, LOC103340622, LOC103339146, LOC103326786, LOC103340388, LOC103332456, LOC103332658, LOC103333067, LOC103340805, LOC103340947, LOC103325074, LOC103331024, LOC103323287, LOC103333658, LOC103339415, LOC103320182, LOC103340412, LOC103334147, LOC103342604, LOC103339968, LOC103324397,
LOC103329266, LOC103334421, LOC107880784, LOC103319778, LOC103338997, LOC103328202, LOC103333196, LOC103330453, LOC103322474, LOC103341717, LOC103343353, LOC103319806, LOC103330287, LOC103337847, LOC103336438, LOC103325043, LOC103339821, LOC103343933, LOC103330275, LOC103325166, LOC103336087, LOC103328883, LOC103319281, LOC103341344, LOC103333245
